Organism: Borrelia coriaceae ATCC 43381. Proteins placed by automatic annotation (unreviewed entries).

Other members. Genes: lspA (BCO_0068000, W5T014)

Pathway: lipoprotein biosynthesis (signal peptide cleavage) (protein modification) in Borrelia coriaceae ATCC 43381.
